Organism: Rugamonas brunnea. Proteins placed by automatic annotation (unreviewed entries).

Member: apolipoprotein N-acyltransferase (EC 2.3.1.269). Genes: lnt (H3H37_17925, A0A7W2EUS5), lnt (H3H37_07880, A0A7W2IB03)
  N-terminal S-1,2-diacyl-sn-glyceryl-L-cysteinyl-[lipoprotein] + a glycerophospholipid = N-acyl-S-1,2-diacyl-sn-glyceryl-L-cysteinyl-[lipoprotein] + a 2-acyl-sn-glycero-3-phospholipid + H(+) [RHEA:48228]

Pathway: lipoprotein biosynthesis (N-acyl transfer) (protein modification) in Rugamonas brunnea.
